A KEGG organism pathway
Organism: Bacillus caldolyticus (Prokaryotes > Bacteria > Bacilli > Geobacillus)
Derived from the reference map by orthology, which does not show that the pathway is active here.

Reaction sequence 1
Step 1: Cob(II)yrinate a,c diamide => Adenosyl cobyrinate a,c diamide. 2 ATP + 2 Cob(II)yrinate a,c diamide + [Reduced NADPH---hemoprotein reductase] <=> 2 Triphosphate + 2 Adenosyl cobyrinate a,c diamide + [Oxidized NADPH---hemoprotein reductase] (R12184, EC 2.5.1.17). Catalysed by cob(I)alamin adenosyltransferase: CWI35_17130; cob(I)alamin adenosyltransferase: cobO (CWI35_01225).
Step 2: Adenosyl cobyrinate a,c diamide => Adenosyl cobyrinate hexaamide. Adenosyl cobyrinate a,c diamide + 4 L-Glutamine + 4 ATP + 4 H2O <=> Adenosyl cobyrinate hexaamide + 4 L-Glutamate + 4 Orthophosphate + 4 ADP (R05225, EC 6.3.5.10). Catalysed by adenosylcobyric acid synthase: CWI35_01210.
Step 3: Adenosyl cobyrinate hexaamide => Adenosyl cobinamide. ATP + Adenosyl cobyrinate hexaamide + (R)-1-Aminopropan-2-ol <=> ADP + Orthophosphate + Adenosyl cobinamide (R07302, EC 6.3.1.10). Catalysed by adenosylcobinamide-phosphate synthase: CWI35_17100.
Step 4: Adenosyl cobinamide => Adenosyl cobinamide phosphate. Adenosyl cobinamide + ATP <=> Adenosyl cobinamide phosphate + ADP (R05221, EC 2.7.1.156). Catalysed by adenosylcobinamide kinase / adenosylcobinamide-phosphate guanylyltransferase: CWI35_17110, CWI35_17125. Alternatively: Adenosyl cobinamide + GTP <=> Adenosyl cobinamide phosphate + GDP (R06558, EC 2.7.1.156). Catalysed by adenosylcobinamide kinase / adenosylcobinamide-phosphate guanylyltransferase: CWI35_17110, CWI35_17125.
  Alternative to steps 3-4: Adenosyl cobyrinate hexaamide => Adenosyl cobinamide phosphate. Adenosyl cobyrinate hexaamide + D-1-Aminopropan-2-ol O-phosphate + ATP <=> Adenosyl cobinamide phosphate + ADP + Orthophosphate (R06529, EC 6.3.1.10). Catalysed by adenosylcobinamide-phosphate synthase: CWI35_17100.
Step 5: Adenosyl cobinamide phosphate => Adenosine-GDP-cobinamide. Adenosyl cobinamide phosphate + GTP <=> Adenosine-GDP-cobinamide + Diphosphate (R05222, EC 2.7.7.62). Catalysed by adenosylcobinamide kinase / adenosylcobinamide-phosphate guanylyltransferase: CWI35_17110, CWI35_17125.
Step 6: New starting compound: Dimethylbenzimidazole => N1-(5-Phospho-alpha-D-ribosyl)-5,6-dimethylbenzimidazole. Nicotinate D-ribonucleotide + Dimethylbenzimidazole <=> Nicotinate + N1-(5-Phospho-alpha-D-ribosyl)-5,6-dimethylbenzimidazole + H+ (R04148, EC 2.4.2.21). Catalysed by nicotinate-nucleotide--dimethylbenzimidazole phosphoribosyltransferase: cobT (CWI35_01215).
Step 7: N1-(5-Phospho-alpha-D-ribosyl)-5,6-dimethylbenzimidazole => alpha-Ribazole. N1-(5-Phospho-alpha-D-ribosyl)-5,6-dimethylbenzimidazole + H2O <=> alpha-Ribazole + Orthophosphate (R04594, EC 3.1.3.73). Catalysed by alpha-ribazole phosphatase: CWI35_17120.
Step 8: Adenosine-GDP-cobinamide + alpha-Ribazole => Cobamide coenzyme. Cobamide coenzyme + GMP <=> Adenosine-GDP-cobinamide + alpha-Ribazole (R05223, EC 2.7.8.26). Catalysed by adenosylcobinamide-GDP ribazoletransferase: CWI35_17115.

Reaction sequence 2
Step 1: L-Glutamyl-tRNA(Glu) => (S)-4-Amino-5-oxopentanoate. L-Glutamyl-tRNA(Glu) + NADPH + H+ <=> (S)-4-Amino-5-oxopentanoate + tRNA(Glu) + NADP+ (R04109, EC 1.2.1.70). Catalysed by glutamyl-tRNA reductase: CWI35_15010.
Step 2: (S)-4-Amino-5-oxopentanoate => 5-Aminolevulinate. 5-Aminolevulinate <=> (S)-4-Amino-5-oxopentanoate (R02272, EC 5.4.3.8). Catalysed by glutamate-1-semialdehyde 2,1-aminomutase: CWI35_07705, hemL (CWI35_15035).
Step 3: 5-Aminolevulinate => Porphobilinogen. 2 5-Aminolevulinate <=> Porphobilinogen + 2 H2O (R00036, EC 4.2.1.24). Catalysed by porphobilinogen synthase: CWI35_15030.
Step 4: Porphobilinogen => Hydroxymethylbilane. 4 Porphobilinogen + H2O <=> Hydroxymethylbilane + 4 Ammonia (R00084, EC 2.5.1.61). Catalysed by hydroxymethylbilane synthase: CWI35_15020.
Step 5: Hydroxymethylbilane => Uroporphyrinogen III. Hydroxymethylbilane <=> Uroporphyrinogen III + H2O (R03165, EC 4.2.1.75). Catalysed by uroporphyrinogen-III synthase: CWI35_15025, CWI35_01030.
Step 6: Uroporphyrinogen III => Coproporphyrinogen III. Uroporphyrinogen III <=> Coproporphyrinogen III + 4 CO2 (R03197, EC 4.1.1.37). Catalysed by uroporphyrinogen decarboxylase: CWI35_06860.
Step 7: Coproporphyrinogen III => Coproporphyrin III. Coproporphyrinogen III + 3 Oxygen <=> Coproporphyrin III + 3 Hydrogen peroxide (R04178, EC 1.3.3.15). Catalysed by protoporphyrinogen/coproporphyrinogen III oxidase: CWI35_06850.
Step 8: Coproporphyrin III => Fe-coproporphyrin III. Fe-coproporphyrin III + 2 H+ <=> Coproporphyrin III + Fe2+ (R11329, EC 4.99.1.9). Catalysed by protoporphyrin/coproporphyrin ferrochelatase: hemH (CWI35_06855).
Step 9: Fe-coproporphyrin III => Heme. Fe-coproporphyrin III + 2 Hydrogen peroxide <=> Heme + 2 CO2 + 4 H2O (R11522, EC 1.3.98.5). Catalysed by hydrogen peroxide-dependent heme synthase: CWI35_10940.

Reaction sequence 3
Step 1: L-Glutamyl-tRNA(Glu) => (S)-4-Amino-5-oxopentanoate. Reaction R04109 (CWI35_15010), as in step 1 of reaction sequence 2.
Step 2: (S)-4-Amino-5-oxopentanoate => 5-Aminolevulinate. Reaction R02272 (CWI35_07705, hemL), as in step 2 of reaction sequence 2.
Step 3: 5-Aminolevulinate => Porphobilinogen. Reaction R00036 (CWI35_15030), as in step 3 of reaction sequence 2.
Step 4: Porphobilinogen => Hydroxymethylbilane. Reaction R00084 (CWI35_15020), as in step 4 of reaction sequence 2.
Step 5: Hydroxymethylbilane => Uroporphyrinogen III. Reaction R03165 (CWI35_15025, CWI35_01030), as in step 5 of reaction sequence 2.
Step 6: Uroporphyrinogen III => Precorrin 2. 2 S-Adenosyl-L-methionine + Uroporphyrinogen III <=> 2 S-Adenosyl-L-homocysteine + Precorrin 2 (R03194, EC 2.1.1.107). Catalysed by uroporphyrin-III C-methyltransferase: cobA (CWI35_08015), cobA (CWI35_01220).
Step 7: Precorrin 2 => Sirohydrochlorin. Precorrin 2 + NAD+ <=> Sirohydrochlorin + NADH + H+ (R03947, EC 1.3.1.76). Catalysed by precorrin-2 dehydrogenase: CWI35_08060.
Step 8: Sirohydrochlorin => Siroheme. Siroheme + 2 H+ <=> Fe2+ + Sirohydrochlorin (R02864, EC 4.99.1.4). Catalysed by sirohydrochlorin ferrochelatase: CWI35_08020.

Reaction sequence 4
Step 1: Uroporphyrinogen III => Precorrin 2. Reaction R03194 (cobA), as in step 6 of reaction sequence 3.
Step 2: Precorrin 2 => Sirohydrochlorin. Reaction R03947 (CWI35_08060), as in step 7 of reaction sequence 3.
Step 3: Sirohydrochlorin => Cobalt-sirohydrochlorin. Sirohydrochlorin + Cobalt ion <=> Cobalt-sirohydrochlorin + 2 H+ (R05807, EC 4.99.1.3). Catalysed by sirohydrochlorin cobaltochelatase: CWI35_01165.
Step 4: Cobalt-sirohydrochlorin => Cobalt-factor III. Cobalt-sirohydrochlorin + S-Adenosyl-L-methionine <=> Cobalt-factor III + S-Adenosyl-L-homocysteine (R05808, EC 2.1.1.151). Catalysed by precorrin-2/cobalt-factor-2 C20-methyltransferase: cobI (CWI35_01190).
Step 5: Cobalt-factor III => Cobalt-precorrin 4. S-Adenosyl-L-methionine + Cobalt-factor III + Reduced acceptor <=> S-Adenosyl-L-homocysteine + Cobalt-precorrin 4 + Acceptor (R11580, EC 2.1.1.272). Catalysed by cobalt-factor III methyltransferase: cobJ (CWI35_01160).
Step 6: Cobalt-precorrin 4 => Cobalt-precorrin 5A. Cobalt-precorrin 4 + S-Adenosyl-L-methionine <=> Cobalt-precorrin 5A + S-Adenosyl-L-homocysteine (R05810, EC 2.1.1.271). Catalysed by precorrin-4/cobalt-precorrin-4 C11-methyltransferase: cobM (CWI35_01195).
Step 7: Cobalt-precorrin 5A => Cobalt-precorrin 5B. Cobalt-precorrin 5A + H2O <=> Cobalt-precorrin 5B + Acetaldehyde (R07772, EC 3.7.1.12). Catalysed by cobalt-precorrin 5A hydrolase: CWI35_01200.
Step 8: Cobalt-precorrin 5B => Cobalt-precorrin 6. Cobalt-precorrin 5B + S-Adenosyl-L-methionine <=> Cobalt-precorrin 6 + S-Adenosyl-L-homocysteine (R07773, EC 2.1.1.195). Catalysed by cobalt-precorrin-5B (C1)-methyltransferase: CWI35_01180.
Step 9: Cobalt-precorrin 6 => Cobalt-dihydro-precorrin 6. Cobalt-precorrin 6 + NADH + H+ <=> Cobalt-dihydro-precorrin 6 + NAD+ (R05812, EC 1.3.1.106). Catalysed by precorrin-6A/cobalt-precorrin-6A reductase: cobK (CWI35_01170).
Step 10: Cobalt-dihydro-precorrin 6 => Cobalt-precorrin 7. Cobalt-dihydro-precorrin 6 + S-Adenosyl-L-methionine <=> Cobalt-precorrin 7 + S-Adenosyl-L-homocysteine + CO2 (R07774, EC 2.1.1.196). Catalysed by precorrin-6B C5,15-methyltransferase / cobalt-precorrin-6B C5,C15-methyltransferase: CWI35_01185.
Step 11: Cobalt-precorrin 7 => Cobalt-precorrin 8. Cobalt-precorrin 7 + S-Adenosyl-L-methionine <=> Cobalt-precorrin 8 + S-Adenosyl-L-homocysteine (R07775, EC 2.1.1.289). Catalysed by precorrin-6B C5,15-methyltransferase / cobalt-precorrin-6B C5,C15-methyltransferase: CWI35_01185.
Step 12: Cobalt-precorrin 8 <=> Cobyrinate (R05814, EC 5.4.99.60). Catalysed by precorrin-8X/cobalt-precorrin-8 methylmutase: CWI35_01175.
Step 13: Cobyrinate => Cob(II)yrinate a,c diamide. Cobyrinate + 2 L-Glutamine + 2 ATP + 2 H2O <=> Cob(II)yrinate a,c diamide + 2 L-Glutamate + 2 ADP + 2 Orthophosphate (R05815, EC 6.3.5.11). Catalysed by cobyrinic acid a,c-diamide synthase: CWI35_01205.

Reaction sequence 5 (genes listed for only part of it)
Step 1: L-Glutamate => L-Glutamyl-tRNA(Glu). Reaction R05578. No gene is listed for this step.
Step 2: L-Glutamyl-tRNA(Glu) => (S)-4-Amino-5-oxopentanoate. Reaction R04109 (CWI35_15010), as in step 1 of reaction sequence 2.
Step 3: (S)-4-Amino-5-oxopentanoate => 5-Aminolevulinate. Reaction R02272 (CWI35_07705, hemL), as in step 2 of reaction sequence 2.
Step 4: 5-Aminolevulinate => Porphobilinogen. Reaction R00036 (CWI35_15030), as in step 3 of reaction sequence 2.
Step 5: Porphobilinogen => Hydroxymethylbilane. Reaction R00084 (CWI35_15020), as in step 4 of reaction sequence 2.
Step 6: Hydroxymethylbilane => Uroporphyrinogen III. Reaction R03165 (CWI35_15025, CWI35_01030), as in step 5 of reaction sequence 2.
Step 7: Uroporphyrinogen III => Coproporphyrinogen III. Reaction R03197 (CWI35_06860), as in step 6 of reaction sequence 2.
Step 8: Coproporphyrinogen III => Protoporphyrinogen IX. Coproporphyrinogen III + 2 S-Adenosyl-L-methionine <=> Protoporphyrinogen IX + 2 CO2 + 2 L-Methionine + 2 5'-Deoxyadenosine (R06895, EC 1.3.98.3). Catalysed by oxygen-independent coproporphyrinogen III oxidase: CWI35_06965, CWI35_15860.
Step 9: Protoporphyrinogen IX => Protoporphyrin. Protoporphyrinogen IX + 3 Oxygen <=> Protoporphyrin + 3 Hydrogen peroxide (R03222, EC 1.3.3.4). Catalysed by protoporphyrinogen/coproporphyrinogen III oxidase: CWI35_06850.
Step 10: Protoporphyrin => Heme. Protoporphyrin + Fe2+ <=> Heme + 2 H+ (R00310, EC 4.98.1.1). Catalysed by protoporphyrin/coproporphyrin ferrochelatase: hemH.

Reaction sequence 6 (genes listed for only part of it)
Step 1: Uroporphyrinogen III => Precorrin 2. Reaction R03194 (cobA), as in step 6 of reaction sequence 3.
Step 2: Precorrin 2 => Precorrin 3A. S-Adenosyl-L-methionine + Precorrin 2 <=> S-Adenosyl-L-homocysteine + Precorrin 3A + H+ (R03948, EC 2.1.1.130). Catalysed by precorrin-2/cobalt-factor-2 C20-methyltransferase: cobI.
Step 3: Precorrin 3A => Precorrin 3B. Reaction R05217. No gene is listed for this step.
Step 4: Precorrin 3B => Precorrin 4. Reaction R05180. No gene is listed for this step.
Step 5: Precorrin 4 => Precorrin 5. S-Adenosyl-L-methionine + Precorrin 4 <=> S-Adenosyl-L-homocysteine + Precorrin 5 (R05181, EC 2.1.1.133). Catalysed by precorrin-4/cobalt-precorrin-4 C11-methyltransferase: cobM.
Step 6: Precorrin 5 => Precorrin 6X. Reaction R05219. No gene is listed for this step.
Step 7: Precorrin 6X => Precorrin 6Y. Precorrin 6Y + NADP+ <=> Precorrin 6X + NADPH + H+ (R05150, EC 1.3.1.54). Catalysed by precorrin-6A/cobalt-precorrin-6A reductase: cobK.
Step 8: Precorrin 6Y => Precorrin 8X. 2 S-Adenosyl-L-methionine + Precorrin 6Y <=> 2 S-Adenosyl-L-homocysteine + Precorrin 8X + CO2 (R05149, EC 2.1.1.132). Catalysed by precorrin-6B C5,15-methyltransferase / cobalt-precorrin-6B C5,C15-methyltransferase: CWI35_01185.
Step 9: Precorrin 8X <=> Hydrogenobyrinate (R05177, EC 5.4.99.61). Catalysed by precorrin-8X/cobalt-precorrin-8 methylmutase: CWI35_01175.
Step 10: Hydrogenobyrinate => Hydrogenobyrinate a,c diamide. Hydrogenobyrinate + 2 L-Glutamine + 2 ATP + 2 H2O <=> Hydrogenobyrinate a,c diamide + 2 Orthophosphate + 2 L-Glutamate + 2 ADP (R05224, EC 6.3.5.9). Catalysed by cobyrinic acid a,c-diamide synthase: CWI35_01205.
Step 11: Hydrogenobyrinate a,c diamide => Cob(II)yrinate a,c diamide. Reaction R05227. No gene is listed for this step.

Further reactions
  Fe-coproporphyrin III => Heme. Fe-coproporphyrin III + 2 S-Adenosyl-L-methionine <=> Heme + 2 CO2 + 2 5'-Deoxyadenosine + 2 L-Methionine (R12002, EC 1.3.98.6). Catalysed by AdoMet-dependent heme synthase: CWI35_06345.
  Cob(I)yrinate a,c diamide => Adenosyl cobyrinate a,c diamide. Cob(I)yrinate a,c diamide + ATP <=> Adenosyl cobyrinate a,c diamide + Triphosphate (R05220, EC 2.5.1.17). Catalysed by cob(I)alamin adenosyltransferase: CWI35_17130; cob(I)alamin adenosyltransferase: cobO.
  Uroporphyrinogen I => Coproporphyrinogen I. Uroporphyrinogen I <=> Coproporphyrinogen I + 4 CO2 (R04972, EC 4.1.1.37). Catalysed by uroporphyrinogen decarboxylase: CWI35_06860.
  Heme => Heme O. Heme + H2O + trans,trans-Farnesyl diphosphate <=> Heme O + Diphosphate (R07411, EC 2.5.1.141). Catalysed by heme o synthase: CWI35_04815.
  Heme O => Heme A. Heme O + H2O + 2 Acceptor <=> Heme A + 2 Reduced acceptor (R07412, EC 1.17.99.9). Catalysed by heme a synthase: CWI35_04820.
  Cob(I)alamin => Cobamide coenzyme. ATP + Cob(I)alamin <=> Triphosphate + Cobamide coenzyme (R01492, EC 2.5.1.17). Catalysed by cob(I)alamin adenosyltransferase: CWI35_17130; cob(I)alamin adenosyltransferase: cobO.
  L-Threonine O-3-phosphate => D-1-Aminopropan-2-ol O-phosphate. L-Threonine O-3-phosphate <=> D-1-Aminopropan-2-ol O-phosphate + CO2 (R06530, EC 4.1.1.81). Catalysed by threonine-phosphate decarboxylase: CWI35_17105.
  Cobinamide => Adenosyl cobinamide. ATP + Cobinamide <=> Triphosphate + Adenosyl cobinamide (R07268, EC 2.5.1.17). Catalysed by cob(I)alamin adenosyltransferase: CWI35_17130; cob(I)alamin adenosyltransferase: cobO.

Name of this pathway: Porphyrin metabolism - Bacillus caldolyticus
KEGG pathway bcal00860
Class: Metabolism > Metabolism of cofactors and vitamins

Modules complete in this genome
  Cobalamin biosynthesis, cobyrinate a,c-diamide => cobalamin (M00122)
  Siroheme biosynthesis, glutamyl-tRNA => siroheme (M00846)
  Heme biosynthesis, bacteria, glutamyl-tRNA => coproporphyrin III => heme (M00926)
